Pathway: Histidine metabolism - Pseudoblastomonas flavescens
KEGG pathway aflv00340
Organism: Pseudoblastomonas flavescens (Prokaryotes > Bacteria > Alphaproteobacteria > Pseudoblastomonas)
Genes are placed on KEGG's reference pathway by orthology. The organism may not use every step.
Class: Metabolism > Amino acid metabolism

[Histidine biosynthesis, PRPP => histidine (module M00026, complete in this genome)]
(1) 5-Phospho-alpha-D-ribose 1-diphosphate <=> 1-(5-Phospho-D-ribosyl)-ATP. 1-(5-Phospho-D-ribosyl)-ATP + Diphosphate <=> ATP + 5-Phospho-alpha-D-ribose 1-diphosphate (R01071, EC 2.4.2.17). Catalysed by ATP phosphoribosyltransferase: hisG (QQW98_01210); ATP phosphoribosyltransferase regulatory subunit: QQW98_09515.
(2) 1-(5-Phospho-D-ribosyl)-ATP => Phosphoribosyl-AMP. 1-(5-Phospho-D-ribosyl)-ATP + H2O <=> Phosphoribosyl-AMP + Diphosphate (R04035, EC 3.6.1.31). Catalysed by phosphoribosyl-ATP pyrophosphohydrolase: QQW98_08845.
(3) Phosphoribosyl-AMP => 5-(5-Phospho-D-ribosylaminoformimino)-1-(5-phosphoribosyl)-imidazole-4-carboxamide. Phosphoribosyl-AMP + H2O <=> 5-(5-Phospho-D-ribosylaminoformimino)-1-(5-phosphoribosyl)-imidazole-4-carboxamide (R04037, EC 3.5.4.19). Catalysed by phosphoribosyl-AMP cyclohydrolase: hisI (QQW98_11765).
(4) 5-(5-Phospho-D-ribosylaminoformimino)-1-(5-phosphoribosyl)-imidazole-4-carboxamide <=> N-(5'-Phospho-D-1'-ribulosylformimino)-5-amino-1-(5''-phospho-D-ribosyl)-4-imidazolecarboxamide (R04640, EC 5.3.1.16). Catalysed by phosphoribosylformimino-5-aminoimidazole carboxamide ribotide isomerase: hisA (QQW98_08830).
(5) N-(5'-Phospho-D-1'-ribulosylformimino)-5-amino-1-(5''-phospho-D-ribosyl)-4-imidazolecarboxamide => D-erythro-1-(Imidazol-4-yl)glycerol 3-phosphate. N-(5'-Phospho-D-1'-ribulosylformimino)-5-amino-1-(5''-phospho-D-ribosyl)-4-imidazolecarboxamide + L-Glutamine <=> D-erythro-1-(Imidazol-4-yl)glycerol 3-phosphate + 1-(5'-Phosphoribosyl)-5-amino-4-imidazolecarboxamide + L-Glutamate (R04558, EC 4.3.2.10). Catalysed by imidazole glycerol-phosphate synthase subunit HisF: hisF (QQW98_08835); imidazole glycerol-phosphate synthase subunit HisH: hisH (QQW98_08825).
(6) D-erythro-1-(Imidazol-4-yl)glycerol 3-phosphate => 3-(Imidazol-4-yl)-2-oxopropyl phosphate. D-erythro-1-(Imidazol-4-yl)glycerol 3-phosphate <=> 3-(Imidazol-4-yl)-2-oxopropyl phosphate + H2O (R03457, EC 4.2.1.19). Catalysed by imidazoleglycerol-phosphate dehydratase: hisB (QQW98_08820).
(7) 3-(Imidazol-4-yl)-2-oxopropyl phosphate <=> L-Histidinol phosphate. L-Histidinol phosphate + 2-Oxoglutarate <=> 3-(Imidazol-4-yl)-2-oxopropyl phosphate + L-Glutamate (R03243, EC 2.6.1.9). Catalysed by histidinol-phosphate aminotransferase: QQW98_03345.
(8) L-Histidinol phosphate => L-Histidinol. L-Histidinol phosphate + H2O <=> L-Histidinol + Orthophosphate (R03013, EC 3.1.3.15). Catalysed by histidinol-phosphatase: QQW98_04430.
(9) L-Histidinol => L-Histidinal. L-Histidinol + NAD+ <=> L-Histidinal + NADH + H+ (R03012, EC 1.1.1.23). Catalysed by histidinol dehydrogenase: hisD (QQW98_01215).
(10) L-Histidinal => L-Histidine. L-Histidinal + H2O + NAD+ <=> L-Histidine + NADH + H+ (R01163, EC 1.1.1.23). Catalysed by histidinol dehydrogenase: hisD.

[Further reactions]
  L-Histidine => Hercynine. L-Histidine + 3 S-Adenosyl-L-methionine + H+ <=> Hercynine + 3 S-Adenosyl-L-homocysteine (R01169, EC 2.1.1.44). Catalysed by L-histidine Nalpha-methyltransferase: egtD (QQW98_01030).

[Modules complete in this genome]
  Histidine biosynthesis, PRPP => histidine (M00026)
